Thiamine diphosphate biosynthesis in Streptomyces paludis

Class: Cofactor biosynthesis. Proteins placed by automatic annotation (unreviewed entries).

Sub-pathway: 4-amino-2-methyl-5-diphosphomethylpyrimidine from 5-amino-1-(5-phospho-D-ribosyl)imidazole
Step 2 of 3: hydroxymethylpyrimidine kinase (EC 2.7.1.49); phosphooxymethylpyrimidine kinase (EC 2.7.4.7). Genes: thiD (DVK44_25795, A0A345HUZ6)
  4-amino-5-hydroxymethyl-2-methylpyrimidine + ATP = 4-amino-2-methyl-5-(phosphooxymethyl)pyrimidine + ADP + H(+) [RHEA:23096]
  4-amino-2-methyl-5-(phosphooxymethyl)pyrimidine + ATP = 4-amino-2-methyl-5-(diphosphooxymethyl)pyrimidine + ADP [RHEA:19893]

Sub-pathway: 4-methyl-5-(2-phosphoethyl)-thiazole from 5-(2-hydroxyethyl)-4-methylthiazole
Step 1 of 1: hydroxyethylthiazole kinase (EC 2.7.1.50). Genes: thiM (DVK44_33160, A0A345HYJ8)
  5-(2-hydroxyethyl)-4-methylthiazole + ATP = 4-methyl-5-(2-phosphooxyethyl)-thiazole + ADP + H(+) [RHEA:24212]

Sub-pathway: thiamine phosphate from 4-amino-2-methyl-5-diphosphomethylpyrimidine and 4-methyl-5-(2-phosphoethyl)-thiazole
Step 1 of 1: thiamine phosphate synthase (EC 2.5.1.3). Genes: thiE (DVK44_06465, A0A345HL20)
  2-[(2R,5Z)-2-carboxy-4-methylthiazol-5(2H)-ylidene]ethyl phosphate + 4-amino-2-methyl-5-(diphosphooxymethyl)pyrimidine + 2 H(+) = thiamine phosphate + CO2 + diphosphate [RHEA:47844]
  2-(2-carboxy-4-methylthiazol-5-yl)ethyl phosphate + 4-amino-2-methyl-5-(diphosphooxymethyl)pyrimidine + 2 H(+) = thiamine phosphate + CO2 + diphosphate [RHEA:47848]
  4-methyl-5-(2-phosphooxyethyl)-thiazole + 4-amino-2-methyl-5-(diphosphooxymethyl)pyrimidine + H(+) = thiamine phosphate + diphosphate [RHEA:22328]

Sub-pathway: thiamine diphosphate from thiamine phosphate
Step 1 of 1: thiamine-phosphate kinase (EC 2.7.4.16). Genes: thiL (DVK44_25790, A0A345HUZ5)
  thiamine phosphate + ATP = thiamine diphosphate + ADP [RHEA:15913]

Not placed at a step:
Member: glycine oxidase (EC 1.4.3.19). Genes: thiO (DVK44_06485, A0A345HL24)
  glycine + O2 + H2O = glyoxylate + H2O2 + NH4(+) [RHEA:11532]
Member: phosphomethylpyrimidine synthase (EC 4.1.99.17). Genes: thiC (DVK44_15310, A0A345HQ68)
  5-amino-1-(5-phospho-beta-D-ribosyl)imidazole + S-adenosyl-L-methionine = 4-amino-2-methyl-5-(phosphooxymethyl)pyrimidine + CO + 5'-deoxyadenosine + formate + L-methionine + 3 H(+) [RHEA:24840]
Member: thiazole synthase (EC 2.8.1.10). Genes: thiG (DVK44_06495, A0A345HL26)
  [ThiS sulfur-carrier protein]-C-terminal-Gly-aminoethanethioate + 2-iminoacetate + 1-deoxy-D-xylulose 5-phosphate = [ThiS sulfur-carrier protein]-C-terminal Gly-Gly + 2-[(2R,5Z)-2-carboxy-4-methylthiazol-5(2H)-ylidene]ethyl phosphate + 2 H2O + H(+) [RHEA:26297]
